# Glycosphingolipid biosynthesis - globo and isoglobo series - Solea senegalensis (Senegalese sole)
KEGG pathway ssen00603
Organism: Solea senegalensis (Senegalese sole) (Eukaryotes > Animals > Fishes > other Teleostei)
Genes are placed on KEGG's reference pathway by orthology. The organism may not use every step.
Class: Metabolism > Glycan biosynthesis and metabolism

[Reactions]
Lactosylceramide => iGb3-Cer. UDP-D-galactose + Lactosylceramide <=> UDP + iGb3-Cer (R11320, EC 2.4.1.87). Catalysed by alpha-1,3-galactosyltransferase 2: 122768615, 122772585, 122773138.
iGb4-Cer => (Gal)2 (GalNAc)2 (Glc)1 (Cer)1. UDP-N-acetyl-D-galactosamine + iGb4-Cer <=> UDP + G02977 (R11322, EC 2.4.1.88). Catalysed by globoside alpha-N-acetylgalactosaminyltransferase: 122768523, 122774639, 122774640, 122785122.
Globotriaosylceramide => Lactosylceramide. H2O + Globotriaosylceramide <=> D-Galactose + Lactosylceramide (R05961, EC 3.2.1.22). Catalysed by alpha-galactosidase: gla (122778797).
Globoside => Globotriaosylceramide. H2O + Globoside <=> N-Acetyl-D-galactosamine + Globotriaosylceramide (R05963, EC 3.2.1.52). Catalysed by hexosaminidase: hexb (122758187).
(Gal)4 (GalNAc)1 (Glc)1 (GlcNAc)1 (Cer)1 => (Gal)4 (GalNAc)1 (Glc)1 (GlcNAc)1 (LFuc)1 (Cer)1. GDP-L-fucose + G00103 <=> GDP + G00104 (R05904, EC 2.4.1.152). Catalysed by 4-galactosyl-N-acetylglucosaminide 3-alpha-L-fucosyltransferase: fut9a (122783199), 122786685, 122786687, 122786690, 122786812.
Galactosylgloboside => Monosialylgalactosylgloboside. CMP-N-acetylneuraminate + Galactosylgloboside <=> CMP + Monosialylgalactosylgloboside (R05967, EC 2.4.3.2). Catalysed by beta-galactoside alpha-2,3-sialyltransferase (sialyltransferase 4A): st3gal1l2 (122786116); beta-galactoside alpha-2,3-sialyltransferase (sialyltransferase 4B): st3gal2 (122775551).
Monosialylgalactosylgloboside => V3(NeuAc)2-Gb5Cer. Monosialylgalactosylgloboside + CMP-N-acetylneuraminate <=> V3(NeuAc)2-Gb5Cer + CMP (R13175, EC 2.4.3.8). Catalysed by alpha-N-acetylneuraminate alpha-2,8-sialyltransferase (sialyltransferase 8A): st8sia1 (122767240).
Globoside => Forssman antigen. UDP-N-acetyl-D-galactosamine + Globoside <=> UDP + Forssman antigen (R05965, EC 2.4.1.88). Catalysed by globoside alpha-N-acetylgalactosaminyltransferase: 122768523, 122774639, 122774640, 122785122.
Forssman antigen => Globoside. H2O + Forssman antigen <=> N-Acetyl-D-galactosamine + Globoside (R05966, EC 3.2.1.49). Catalysed by alpha-N-acetylgalactosaminidase: 122775154, naga (122783991).
